A KEGG organism pathway
Organism: Metabacillus hrfriensis (Prokaryotes > Bacteria > Bacilli > Metabacillus)
Derived from the reference map by orthology, which does not show that the pathway is active here.
Only part of this genome's gene assignments is listed here.

Reaction sequence 1 (genes listed for only part of it)
1. Phosphoenolpyruvate + D-Erythrose 4-phosphate => 2-Dehydro-3-deoxy-D-arabino-heptonate 7-phosphate. Reaction R01826.
2. 2-Dehydro-3-deoxy-D-arabino-heptonate 7-phosphate => 3-Dehydroquinate. 2-Dehydro-3-deoxy-D-arabino-heptonate 7-phosphate <=> 3-Dehydroquinate + Orthophosphate (R03083, EC 4.2.3.4). Catalysed by 3-dehydroquinate synthase: aroB (QLQ22_16635).
3. 3-Dehydroquinate <=> 3-Dehydroshikimate. 3-Dehydroquinate <=> 3-Dehydroshikimate + H2O (R03084, EC 4.2.1.10). Catalysed by 3-dehydroquinate dehydratase II: aroQ (QLQ22_17570).
4. 3-Dehydroshikimate <=> Shikimate. Shikimate + NADP+ <=> 3-Dehydroshikimate + NADPH + H+ (R02413, EC 1.1.1.25). Catalysed by shikimate dehydrogenase: aroE (QLQ22_18235).
5. Shikimate => Shikimate 3-phosphate. Reaction R02412.
6. Shikimate 3-phosphate <=> 5-O-(1-Carboxyvinyl)-3-phosphoshikimate. Phosphoenolpyruvate + Shikimate 3-phosphate <=> Orthophosphate + 5-O-(1-Carboxyvinyl)-3-phosphoshikimate (R03460, EC 2.5.1.19). Catalysed by 3-phosphoshikimate 1-carboxyvinyltransferase: aroA (QLQ22_16585).
7. 5-O-(1-Carboxyvinyl)-3-phosphoshikimate => Chorismate. 5-O-(1-Carboxyvinyl)-3-phosphoshikimate <=> Chorismate + Orthophosphate (R01714, EC 4.2.3.5). Catalysed by chorismate synthase: aroC (QLQ22_04880), aroC (QLQ22_16640).

Reaction sequence 2
1. Chorismate <=> Prephenate (R01715, EC 5.4.99.5). Catalysed by chorismate mutase: aroH (QLQ22_16630).
2. Prephenate => Phenylpyruvate. Prephenate <=> Phenylpyruvate + H2O + CO2 (R01373, EC 4.2.1.51). Catalysed by prephenate dehydratase: pheA (QLQ22_18585).
3. Phenylpyruvate <=> L-Phenylalanine. L-Phenylalanine + 2-Oxoglutarate <=> Phenylpyruvate + L-Glutamate (R00694, EC 2.6.1.9). Catalysed by histidinol-phosphate aminotransferase: hisC (QLQ22_16595).

Further reactions
  Chorismate => Anthranilate. Chorismate + Ammonia <=> Anthranilate + Pyruvate + H2O (R00985, EC 4.1.3.27). Catalysed by anthranilate synthase component I: trpE (QLQ22_16625).
  Chorismate => Anthranilate. Chorismate + L-Glutamine <=> Anthranilate + Pyruvate + L-Glutamate (R00986, EC 4.1.3.27). Catalysed by anthranilate synthase component I: trpE.
  Indoleglycerol phosphate <=> L-Tryptophan. L-Serine + Indoleglycerol phosphate <=> L-Tryptophan + D-Glyceraldehyde 3-phosphate + H2O (R02722, EC 4.2.1.20). Catalysed by tryptophan synthase alpha chain: trpA (QLQ22_16600).
  3-(4-Hydroxyphenyl)pyruvate <=> L-Tyrosine. L-Tyrosine + 2-Oxoglutarate <=> 3-(4-Hydroxyphenyl)pyruvate + L-Glutamate (R00734, EC 2.6.1.9). Catalysed by histidinol-phosphate aminotransferase: hisC.
  L-Arogenate => L-Phenylalanine. L-Arogenate <=> L-Phenylalanine + H2O + CO2 (R00691, EC 4.2.1.51). Catalysed by prephenate dehydratase: pheA.
  Indoleglycerol phosphate <=> Indole. Indoleglycerol phosphate <=> Indole + D-Glyceraldehyde 3-phosphate (R02340, EC 4.2.1.20). Catalysed by tryptophan synthase alpha chain: trpA.
  Indole => L-Tryptophan. L-Serine + Indole <=> L-Tryptophan + H2O (R00674, EC 4.2.1.20). Catalysed by tryptophan synthase alpha chain: trpA.
  L-Phenylalanine => Phenylpyruvate. L-Phenylalanine + H2O + Oxygen <=> Phenylpyruvate + Ammonia + Hydrogen peroxide (R00689, EC 1.4.3.2). Catalysed by L-amino-acid oxidase: QLQ22_11480.
  L-Tyrosine => 3-(4-Hydroxyphenyl)pyruvate. L-Tyrosine + H2O + Oxygen <=> 3-(4-Hydroxyphenyl)pyruvate + Ammonia + Hydrogen peroxide (R00729, EC 1.4.3.2). Catalysed by L-amino-acid oxidase: QLQ22_11480.

The pathway described above: Phenylalanine, tyrosine and tryptophan biosynthesis - Metabacillus hrfriensis
KEGG pathway mhrf00400
Class: Metabolism > Amino acid metabolism

Modules complete in this genome
  Shikimate pathway, phosphoenolpyruvate + erythrose-4P => chorismate (M00022)
